Mycoplasma capricolum subsp. capricolum 183198-cl5
==================================================

Carbohydrate-active enzymes of this genome, by CAZy family (locus or protein name [GenBank protein]).
Taxonomy ID: 40479
Lineage: cellular organisms; Bacteria; Bacillati; Mycoplasmatota; Mollicutes; Mycoplasmatales; Mycoplasmataceae; Mycoplasma; Mycoplasma mycoides group; Mycoplasma capricolum
Glycoside Hydrolases (GH) in 5 proteins; GlycosylTransferases (GT) in 2 proteins; Carbohydrate Esterases (CE) in 1 proteins; Carbohydrate-Binding Modules (CBM) in 2 proteins

GH13 (1): V2P26_00970 [XWT80710.1]
GH31 (1): V2P26_00840 [XWT80686.1]
GH65 (1): V2P26_00965 [XWT80709.1]
GT2 (1): V2P26_00370 [XWT80595.1]
GTnc (1): V2P26_03510 [XWT80388.1]
CE9 (1): V2P26_02020 (NagA) [XWT80908.1]
CBM34+GH13 (2): V2P26_00930 [XWT80703.1]; V2P26_00935 [XWT80916.1]